Cofactor and Prosthetic Group Biosynthesis in Cloacibacillus porcorum CL 84
Subsystem of EMBL GEMs Cloacibacillus porcorum CL 84, a genome-scale metabolic model of Cloacibacillus porcorum CL 84. It holds 103 reactions and 73 genes.
The model file names no subsystems; reactions are grouped by the subsystem or pathway that their identifiers have in BiGG, VMH, KEGG or MetaCyc, so a group may be only a fragment of its pathway.

1. 4-aminobenzoate synthase, EC 4.1.3.38
   4-amino-4-deoxychorismate → 4-Aminobenzoate + H+ + Pyruvate  (cytosol)
   Genes: mltG

2. 1-deoxy-D-xylulose 5-phosphate synthase, EC 2.2.1.7
   Glyceraldehyde 3-phosphate + H+ + Pyruvate → CO2 + 1-deoxy-D-xylulose 5-phosphate  (cytosol)
   Genes: dxs

3. 1-deoxy-D-xylulose reductoisomerase, EC 1.1.1.267
   1-deoxy-D-xylulose 5-phosphate + H+ + NADPH → 2-C-methyl-D-erythritol 4-phosphate + NADP+  (cytosol)
   Genes: BED41_RS07980

4. 2-C-methyl-D-erythritol 4-phosphate cytidylyltransferase, EC 2.7.7.60
   2-C-methyl-D-erythritol 4-phosphate + CTP + H+ → 4-(cytidine 5'-diphospho)-2-C-methyl-D-erythritol + Diphosphate  (cytosol)

5. 4-(cytidine 5'-diphospho)-2-C-methyl-D-erythritol kinase, EC 2.7.1.148
   4-(cytidine 5'-diphospho)-2-C-methyl-D-erythritol + ATP → 2-phospho-4-(cytidine 5'-diphospho)-2-C-methyl-D-erythritol + ADP + H+  (cytosol)
   Genes: WP_066744089.1

6. 2-C-methyl-D-erythritol 2,4-cyclodiphosphate synthase, EC 4.6.1.12
   2-phospho-4-(cytidine 5'-diphospho)-2-C-methyl-D-erythritol → 2-C-methyl-D-erythritol 2,4-cyclodiphosphate + CMP  (cytosol)
   Genes: ispF

7. 2C-methyl-D-erythritol 2,4 cyclodiphosphate dehydratase
   2-C-methyl-D-erythritol 2,4-cyclodiphosphate + NADH → 1-hydroxy-2-methyl-2-(E)-butenyl 4-diphosphate + H2O + NAD+  (cytosol)
   Genes: BED41_RS04125 or ispG

8. 1-hydroxy-2-methyl-2-(E)-butenyl 4-diphosphate reductase (dmpp), EC 1.17.1.2
   H+ + 1-hydroxy-2-methyl-2-(E)-butenyl 4-diphosphate + NADH → Dimethylallyl diphosphate + H2O + NAD+  (cytosol)
   Genes: BED41_RS09615 or ispH

9. Dimethylallyltranstransferase, EC 2.5.1.1
   Dimethylallyl diphosphate + Isopentenyl diphosphate → Geranyl diphosphate + Diphosphate  (cytosol)
   Genes: BED41_RS07760

10. Geranyltranstransferase, EC 2.5.1.10
   Geranyl diphosphate + Isopentenyl diphosphate → Farnesyl diphosphate + Diphosphate  (cytosol)

11. Octaprenyl pyrophosphate synthase, EC 2.5.1.90
   Farnesyl diphosphate + 5 Isopentenyl diphosphate → All-trans-Octaprenyl diphosphate + 5 Diphosphate  (cytosol)

12. 1,4-dihydroxy-2-naphthoate octaprenyltransferase, EC 2.5.1.74
   1,4-Dihydroxy-2-naphthoate + H+ + All-trans-Octaprenyl diphosphate → 2-Demethylmenaquinol 8 + CO2 + Diphosphate  (cytosol)

13. S-adenosylmethione:2-demthylmenaquinole methyltransferase (menaquinone 8), EC 2.1.1.163
   2-Demethylmenaquinol 8 + S-Adenosyl-L-methionine → S-Adenosyl-L-homocysteine + H+ + Menaquinol 8  (cytosol)
   Genes: trsM or WP_084002238.1

14. Undecaprenyl diphosphate synthase, EC 2.5.1, 2.5.1.31, 2.5.1.
   Farnesyl diphosphate + 8 Isopentenyl diphosphate → 8 Diphosphate + Undecaprenyl diphosphate  (cytosol)
   Genes: uppS

15. 1-hydroxy-2-methyl-2-(E)-butenyl 4-diphosphate reductase (ipdp), EC 1.17.1.2
   H+ + 1-hydroxy-2-methyl-2-(E)-butenyl 4-diphosphate + NADH → H2O + Isopentenyl diphosphate + NAD+  (cytosol)
   Genes: BED41_RS09615 or ispH

16. Thiazole phosphate synthesis
   ATP + L-Cysteine + 1-deoxy-D-xylulose 5-phosphate + L-Tyrosine → 4-Methyl-5-(2-phosphoethyl)-thiazole + L-Alanine + AMP + CO2 + H+ + H2O + Diphosphate + 4-Hydroxy-benzyl alcohol  (cytosol)
   Genes: hydG

17. Thiamine-phosphate diphosphorylase, EC 2.5.1.3
   2-Methyl-4-amino-5-hydroxymethylpyrimidine diphosphate + 4-Methyl-5-(2-phosphoethyl)-thiazole + H+ → Diphosphate + Thiamin monophosphate  (cytosol)
   Genes: thiE or WP_066749244.1

18. Thiamine-phosphate kinase, EC 2.7.4.16
   ATP + Thiamin monophosphate → ADP + Thiamine diphosphate  (cytosol)

19. 4-amino-2-methyl-5-phosphomethylpyrimidine synthetase
   5-amino-1-(5-phospho-D-ribosyl)imidazole + H2O + NAD+ → 4-Amino-2-methyl-5-phosphomethylpyrimidine + 2 Formate + 3 H+ + NADH  (cytosol)
   Genes: thiC

20. Phosphomethylpyrimidine kinase, EC 2.7.4.7
   4-Amino-2-methyl-5-phosphomethylpyrimidine + ATP → 2-Methyl-4-amino-5-hydroxymethylpyrimidine diphosphate + ADP  (cytosol)
   Genes: WP_066749244.1

21. L-aspartate oxidase
   L-Aspartate + Ubiquinone-8 → H+ + Iminoaspartate + Ubiquinol-8  (cytosol)
   Genes: BED41_RS11845

22. Quinolinate synthase, EC 2.5.1.72
   Dihydroxyacetone phosphate + Iminoaspartate → 2 H2O + Phosphate + Quinolinate  (cytosol)

23. Nicotinate-nucleotide diphosphorylase (carboxylating), EC 2.4.2.19
   2 H+ + 5-Phospho-alpha-D-ribose 1-diphosphate + Quinolinate → CO2 + Nicotinate D-ribonucleotide + Diphosphate  (cytosol)
   Genes: modD

24. L-aspartate oxidase
   L-Aspartate + Menaquinone 8 → H+ + Iminoaspartate + Menaquinol 8  (cytosol)
   Genes: BED41_RS11845

25. L-aspartate oxidase, EC 1.5.99
   L-Aspartate + Fumarate → H+ + Iminoaspartate + Succinate  (cytosol)
   Genes: BED41_RS11845

26. L-aspartate oxidase, EC 1.4.3.16
   L-Aspartate + O2 → H+ + Hydrogen peroxide + Iminoaspartate  (cytosol)
   Genes: BED41_RS11845

27. Biotin synthase, EC 2.8.1.6
   Dethiobiotin + 2 Sulfur ⇌ Biotin + Hydrogen sulfide  (cytosol)
   Genes: hydE

28. Biotin synthase, EC 2.8.1.6
   S-Adenosyl-L-methionine + Dethiobiotin + Sulfur → Biotin + 5'-Deoxyadenosine + H+ + L-Methionine  (cytosol)
   Genes: bioB

29. 5'-deoxyadenosine nuclosidase
   5'-Deoxyadenosine + H2O → 5'-deoxyribose + Adenine  (cytosol)

30. Cyclic pyranopterin monophosphate synthase, EC 4.1.99.18
   GTP + H2O → Cyclic pyranopterin monophosphate + Diphosphate  (cytosol)
   Genes: (moaA and moaC) or (moaC and trsS)

31. Molybdopterin synthase
   Cyclic pyranopterin monophosphate + Cu2+ + 2 MoaD Protein with thiocarboxylate → 5 H+ + 2 MoaD Protein with carboxylate + Molybdopterin  (cytosol)

32. Molybdopterin synthase sulfurylase
   ATP + H+ + MoaD Protein with carboxylate → MoaD Protein with bound AMP + Diphosphate  (cytosol)
   Genes: WP_066747065.1

33. MoaD sulfuration (nadh, assumed)
   IscS with bound sulfur + MoaD Protein with bound AMP + NADH → AMP + IscS sulfur acceptor protein + MoaD Protein with thiocarboxylate + NAD+  (cytosol)

34. ISC Cysteine desulfuration
   L-Cysteine + IscS sulfur acceptor protein → L-Alanine + IscS with bound sulfur  (cytosol)
   Genes: nifS

35. ISC [2Fe-2S] regeneration
   [2Fe-1S] desulfurated iron-sulfur cluster + IscS with bound sulfur + IscU scaffold protein → 4 H+ + IscS sulfur acceptor protein + IscU with bound [2Fe-2S] cluster  (cytosol)
   Genes: BED41_RS04510 and nifS

36. ISC [2Fe-2S] Transfer
   4 H+ + IscU with bound [2Fe-2S] cluster → [2Fe-2S] iron-sulfur cluster + IscU scaffold protein  (cytosol)
   Genes: BED41_RS04510 and nifS

37. Biotin synthase
   [2Fe-2S] iron-sulfur cluster + S-Adenosyl-L-methionine + Dethiobiotin → [2Fe-1S] desulfurated iron-sulfur cluster + Biotin + 5'-Deoxyadenosine + H+ + L-Methionine  (cytosol)
   Genes: bioB

38. Molybdopterin adenylyltransferase, EC 2.7.7.75
   ATP + H+ + Molybdopterin → Adenylated molybdopterin + Diphosphate  (cytosol)
   Genes: BED41_RS16795

39. Bis-molybdenum cofactor synthase
   Molybdenum cofactor + Adenylated molybdopterin → AMP + Bis-molybdenum cofactor + Cu2+  (cytosol)
   Genes: BED41_RS07585 or BED41_RS07590

40. Bis-molybdopterin guanine dinucleotide synthase (single GDP)
   Bis-molybdenum cofactor + GTP + H+ → Bis-molybdopterin mono-guanine dinucleotide + Diphosphate  (cytosol)
   Genes: WP_084002511.1

41. Bis-molybdopterin guanine dinucleotide synthase
   Bis-molybdopterin mono-guanine dinucleotide + GTP + H+ → Bis-molybdopterin guanine dinucleotide + Diphosphate  (cytosol)
   Genes: WP_084002511.1

42. Molybdenum cofactor synthase
   2 H+ + Molybdate + Adenylated molybdopterin → AMP + Cu2+ + H2O + Molybdenum cofactor  (cytosol)
   Genes: BED41_RS07585 or BED41_RS07590

43. 3,4-Dihydroxy-2-butanone-4-phosphate synthase, EC 4.1.99.12
   D-Ribulose 5-phosphate → 3,4-dihydroxy-2-butanone 4-phosphate + Formate + H+  (cytosol)
   Genes: BED41_RS09325

44. Riboflavin synthase, EC 2.5.1.78
   4-(1-D-Ribitylamino)-5-aminouracil + 3,4-dihydroxy-2-butanone 4-phosphate → 6,7-Dimethyl-8-(1-D-ribityl)lumazine + 2 H2O + Phosphate  (cytosol)
   Genes: ribH or BED41_RS09330 or (ribH and BED41_RS09330)

45. Riboflavin synthase, EC 2.5.1.9
   2 6,7-Dimethyl-8-(1-D-ribityl)lumazine → 4-(1-D-Ribitylamino)-5-aminouracil + Riboflavin  (cytosol)
   Genes: ribH or (ribH and BED41_RS09330)

46. Riboflavin kinase, EC 2.7.1.26
   ATP + Riboflavin → ADP + FMN + H+  (cytosol)
   Genes: ribF

47. FMN adenylyltransferase, EC 2.7.7.2
   ATP + FMN + H+ → FAD + Diphosphate  (cytosol)
   Genes: ribF

48. FMN reductase, EC 1.5.1.42
   FMN + H+ + NADH → Reduced FMN + NAD+  (cytosol)
   Genes: BED41_RS00925

49. 2 3 dihydroxybenzoylserine hydrolase
   2,3-dihydroxybenzoylserine + H2O → 2,3-Dihydroxybenzoate + H+ + L-Serine  (cytosol)

50. 2,3-dihydro-2,3-dihydroxybenzoate dehydrogenase, EC 1.3.1.28
   2,3-Dihydro-2,3-dihydroxybenzoate + NAD+ ⇌ 2,3-Dihydroxybenzoate + H+ + NADH  (cytosol)
   Genes: WP_084002247.1

51. 2,3-dihydroxybenzoate adenylate synthase, EC 2.7.7.58
   2,3-Dihydroxybenzoate + ATP + H+ → (2,3-Dihydroxybenzoyl)adenylate + Diphosphate  (cytosol)
   Genes: WP_084002398.1

52. Enterochelin synthase
   3 (2,3-Dihydroxybenzoyl)adenylate + 3 L-seryl-AMP → 6 AMP + Enterochelin + 9 H+  (cytosol)

53. (L-seryl)adenylate synthase
   ATP + H+ + L-Serine ⇌ Diphosphate + L-seryl-AMP  (cytosol)

54. Dihydrofolate synthase, EC 6.3.2.17
   ATP + Dihydropteroate + L-Glutamate → ADP + 7,8-Dihydrofolate + H+ + Phosphate  (cytosol)
   Genes: WP_066744709.1

55. Dihydrofolate reductase, EC 1.5.1.3
   7,8-Dihydrofolate + H+ + NADPH ⇌ NADP+ + 5,6,7,8-Tetrahydrofolate  (cytosol)

56. Erythrose 4-phosphate dehydrogenase, EC 1.2.1.72
   D-Erythrose 4-phosphate + H2O + NAD+ ⇌ 4-Phospho-D-erythronate + 2 H+ + NADH  (cytosol)
   Genes: gap

57. Erythronate 4-phosphate (4per) dehydrogenase, EC 1.1.1.290
   4-Phospho-D-erythronate + NAD+ ⇌ H+ + NADH + 2-Oxo-3-hydroxy-4-phosphobutanoate  (cytosol)
   Genes: serA

58. O-Phospho-4-hydroxy-L-threonine:2-oxoglutarate aminotransferase, EC 2.6.1.52
   L-Glutamate + 2-Oxo-3-hydroxy-4-phosphobutanoate ⇌ 2-Oxoglutarate + O-Phospho-4-hydroxy-L-threonine  (cytosol)

59. 4-Hydroxy-L-threonine synthase, EC 4.2.3.1
   H2O + O-Phospho-4-hydroxy-L-threonine → 4-Hydroxy-L-threonine + Phosphate  (cytosol)
   Genes: thrC

60. 4-Hydroxy-L-threonine kinase, EC 2.7.1
   4-Hydroxy-L-threonine + ATP → ADP + H+ + O-Phospho-4-hydroxy-L-threonine  (cytosol)

61. FAD reductase, EC 1.5.1.45
   FAD + H+ + NADH → FADH2 + NAD+  (cytosol)
   Genes: thiM

62. GDP diphosphokinase, EC 2.7.6.5
   ATP + GDP → AMP + H+ + Guanosine 3',5'-bis(diphosphate)  (cytosol)
   Genes: WP_066749014.1

63. Guanosine-3',5'-bis(diphosphate) 3'-diphosphatase, EC 3.1.7.2
   H2O + Guanosine 3',5'-bis(diphosphate) → GDP + Diphosphate  (cytosol)
   Genes: mazG

64. Glutathione oxidoreductase, EC 1.8.1.7
   Oxidized glutathione + H+ + NADPH ⇌ 2 Reduced glutathione + NADP+  (cytosol)

65. GTP cyclohydrolase I, EC 3.5.4.16
   GTP + H2O → 2-Amino-4-hydroxy-6-(erythro-1,2,3-trihydroxypropyl)dihydropteridine triphosphate + Formate + H+  (cytosol)
   Genes: folE2

66. Dihydroneopterin triphosphate pyrophosphatase, EC 3.6.1.67
   2-Amino-4-hydroxy-6-(erythro-1,2,3-trihydroxypropyl)dihydropteridine triphosphate + H2O → Dihydroneopterin monophosphate + H+ + Diphosphate  (cytosol)
   Genes: recQ

67. Dihydroneopterin monophosphate dephosphorylase, EC 3.6.1.-
   Dihydroneopterin monophosphate + H2O → Dihydroneopterin + Phosphate  (cytosol)
   Genes: recQ

68. GTP cyclohydrolase II (25drapp), EC 3.5.4.25
   GTP + 3 H2O → 2,5-Diamino-6-(ribosylamino)-4-(3H)-pyrimidinone 5'-phosphate + Formate + 2 H+ + Diphosphate  (cytosol)
   Genes: BED41_RS09325

69. Diaminohydroxyphosphoribosylaminopryrimidine deaminase (25drapp), EC 3.5.4.26
   2,5-Diamino-6-(ribosylamino)-4-(3H)-pyrimidinone 5'-phosphate + H+ + H2O → 5-Amino-6-(5'-phosphoribosylamino)uracil + Ammonium  (cytosol)
   Genes: ribD

70. 5-amino-6-(5-phosphoribosylamino)uracil reductase, EC 1.1.1.193
   5-Amino-6-(5'-phosphoribosylamino)uracil + H+ + NADPH → 5-Amino-6-(5'-phosphoribitylamino)uracil + NADP+  (cytosol)
   Genes: ribD or (ribH and BED41_RS09330)

71. Pyrimidine phosphatase, EC 3.1.3.-
   5-Amino-6-(5'-phosphoribitylamino)uracil + H2O → 4-(1-D-Ribitylamino)-5-aminouracil + Phosphate  (cytosol)
   Genes: ribH and BED41_RS09330

72. GTP diphosphokinase, EC 2.7.6.5
   ATP + GTP → AMP + Guanosine 3'-diphosphate 5'-triphosphate + H+  (cytosol)
   Genes: WP_066749014.1

73. Guanosine 3'-diphosphate 5'-triphosphate 3'-diphosphatase, EC 3.1.7.2
   Guanosine 3'-diphosphate 5'-triphosphate + H2O → GTP + Diphosphate  (cytosol)
   Genes: mazG

74. Hydroxymethylpyrimidine kinase (ATP), EC 2.7.1.49
   4-Amino-5-hydroxymethyl-2-methylpyrimidine + ATP → 4-Amino-2-methyl-5-phosphomethylpyrimidine + ADP + H+  (cytosol)
   Genes: WP_066749244.1

75. Isochorismate synthase, EC 5.4.4.2
   Chorismate ⇌ Isochorismate  (cytosol)

76. Isochorismatase, EC 3.3.2.1
   H2O + Isochorismate → 2,3-Dihydro-2,3-dihydroxybenzoate + Pyruvate  (cytosol)

77. 3-methyl-2-oxobutanoate hydroxymethyltransferase, EC 2.1.2.11
   3-Methyl-2-oxobutanoate + H2O + 5,10-Methylenetetrahydrofolate → 2-Dehydropantoate + 5,6,7,8-Tetrahydrofolate  (cytosol)

78. 2-dehydropantoate 2-reductase, EC 1.1.1.169
   2-Dehydropantoate + H+ + NADPH → NADP+ + (R)-Pantoate  (cytosol)
   Genes: ilvC or BED41_RS01810

79. Pantothenate synthase, EC 6.3.2.1
   Beta-Alanine + ATP + (R)-Pantoate → AMP + H+ + (R)-Pantothenate + Diphosphate  (cytosol)
   Genes: cmk

80. Pantothenate kinase, EC 2.7.1.33
   ATP + (R)-Pantothenate → D-4'-Phosphopantothenate + ADP + H+  (cytosol)
   Genes: BED41_RS06825

81. Phosphopantothenate-cysteine ligase, EC 6.3.2.5
   D-4'-Phosphopantothenate + CTP + L-Cysteine → N-((R)-4-Phosphopantothenoyl)-L-cysteine + CMP + H+ + Diphosphate  (cytosol)
   Genes: coaBC

82. Phosphopantothenoylcysteine decarboxylase, EC 4.1.1.36
   N-((R)-4-Phosphopantothenoyl)-L-cysteine + H+ → CO2 + Pantetheine 4'-phosphate  (cytosol)
   Genes: coaBC

83. Pantetheine-phosphate adenylyltransferase, EC 2.7.7.3
   ATP + H+ + Pantetheine 4'-phosphate → Dephospho-CoA + Diphosphate  (cytosol)
   Genes: coaD

84. Dephospho-CoA kinase, EC 2.7.1.24
   ATP + Dephospho-CoA → ADP + CoA + H+  (cytosol)
   Genes: WP_084002409.1

85. NAD diphosphatase, EC 3.6.1.9
   H2O + NAD+ → AMP + 2 H+ + NMN  (cytosol)
   Genes: ligA or nudC

86. Nicotinamide-nucleotide adenylyltransferase, EC 2.7.7.18
   ATP + H+ + NMN → NAD+ + Diphosphate  (cytosol)

87. NAD kinase, EC 2.7.1.23
   ATP + NAD+ → ADP + H+ + NADP+  (cytosol)
   Genes: BED41_RS07745

88. NAD synthase (nh3), EC 6.3.1.5
   ATP + Deamino-NAD+ + Ammonium → AMP + H+ + NAD+ + Diphosphate  (cytosol)
   Genes: BED41_RS01070 or nadE

89. O-succinylbenzoate-CoA synthase, EC 4.2.1.113
   2-Succinyl-6-hydroxy-2,4-cyclohexadiene-1-carboxylate → H2O + O-Succinylbenzoate  (cytosol)
   Genes: BED41_RS05570

90. O-succinylbenzoate-CoA ligase, EC 6.2.1.26
   ATP + CoA + O-Succinylbenzoate → AMP + Diphosphate + O-Succinylbenzoyl-CoA  (cytosol)

91. Naphthoate synthase, EC 4.1.3.36
   O-Succinylbenzoyl-CoA → CoA + 1,4-Dihydroxy-2-naphthoate  (cytosol)
   Genes: BED41_RS10185

92. D-alanine transaminase
   D-Alanine + Pyridoxal 5'-phosphate → Pyridoxamine 5'-phosphate + Pyruvate  (cytosol)

93. Pyridoxamine 5'-phosphate oxidase, EC 1.4.3.5
   H2O + O2 + Pyridoxamine 5'-phosphate → Hydrogen peroxide + Ammonium + Pyridoxal 5'-phosphate  (cytosol)
   Genes: BED41_RS08380

94. Coproporphyrinogen oxidase (O2 required), EC 1.3.3.3
   Coproporphyrinogen III + 2 H+ + O2 → 2 CO2 + 2 H2O + Protoporphyrinogen IX  (cytosol)
   Genes: BED41_RS12820 or farC or BED41_RS07575

95. Protoporphyrinogen oxidase (aerobic), EC 1.3.3.4
   1.5 O2 + Protoporphyrinogen IX → 3 H2O + Protoporphyrin  (cytosol)
   Genes: WP_084002300.1

96. Ferrochelatase, EC 4.99.1.1
   Fe2+ + Protoporphyrin → 2 H+ + Protoheme  (cytosol)

97. Glutamate-1-semialdehyde aminotransferase, EC 5.4.3.8
   L-Glutamate 1-semialdehyde ⇌ 5-Amino-4-oxopentanoate  (cytosol)
   Genes: hemL

98. Porphobilinogen synthase, EC 4.2.1.24
   2 5-Amino-4-oxopentanoate → H+ + 2 H2O + Porphobilinogen  (cytosol)
   Genes: hemB

99. Hydroxymethylbilane synthase, EC 4.3.1.8
   H2O + 4 Porphobilinogen → Hydroxymethylbilane + 4 Ammonium  (cytosol)
   Genes: hemC

100. Uroporphyrinogen-III synthase, EC 4.2.1.75
   Hydroxymethylbilane → H2O + Uroporphyrinogen III  (cytosol)
   Genes: cobA

101. Uroporphyrinogen decarboxylase (uroporphyrinogen III), EC 4.1.1.37
   4 H+ + Uroporphyrinogen III → 4 CO2 + Coproporphyrinogen III  (cytosol)

102. Glutamyl-tRNA reductase, EC 1.2.1.70
   L-Glutamyl-tRNA(Glu) + H+ + NADPH → L-Glutamate 1-semialdehyde + NADP+ + TRNA (Glu)  (cytosol)
   Genes: BED41_RS15410

103. Glutamyl-tRNA synthetase, EC 6.1.1.24
   ATP + L-Glutamate + TRNA (Glu) → AMP + L-Glutamyl-tRNA(Glu) + Diphosphate  (cytosol)
   Genes: BED41_RS06525